Organism: Glycine max
Source: MapMan bin assignment (PLAZA 5.0)

Symbiosis signalling pathway (62):
- ERN (ethylene-responsive transcription factor ERN1)
- Glyma.03G017300
- Glyma.03G264451
- LOC100527497 (ethylene-responsive transcription factor ERN1)
- LOC100776142 (putative E3 ubiquitin-protein ligase LIN-1)
- LOC100778044 (protein VAPYRIN)
- LOC100779862 (putative ion channel POLLUX-like 2)
- LOC100779907 (lysM domain receptor-like kinase 4)
- LOC100780887 (calcium and calcium/calmodulin-dependent serine/threonine-protein kinase)
- LOC100780901 (protein NLP6)
- LOC100782232 (protein VAPYRIN)
- LOC100782300 (protein NODULATION SIGNALING PATHWAY 2)
- LOC100782444 (protein VAPYRIN)
- LOC100782886 (ethylene-responsive transcription factor ERN1)
- LOC100785135 (protein NLP4)
- LOC100785453 (putative ion channel POLLUX-like 2)
- LOC100785821 (protein NLP6)
- LOC100786118 (protein NLP6)
- LOC100786711 (ethylene-responsive transcription factor ERN2)
- LOC100787950 (putative E3 ubiquitin-protein ligase LIN-1)
- LOC100787974 (probable inactive receptor kinase At2g26730)
- LOC100790398 (ethylene-responsive transcription factor ERN2)
- LOC100790922 (protein NLP4)
- LOC100792100 (protein NODULE INCEPTION 2a)
- LOC100792432 (ethylene-responsive transcription factor ERN1)
- LOC100793770 (protein NLP9)
- LOC100793940 (ethylene-responsive transcription factor ERN2)
- LOC100796074 (protein NODULE INCEPTION 2b)
- LOC100796159 (ethylene-responsive transcription factor ERN1)
- LOC100798024 (protein NLP2)
- LOC100799444 (ethylene-responsive transcription factor ABR1)
- LOC100800716 (AP2-type DNA binding domain-containing protein)
- LOC100801199 (ethylene-responsive transcription factor CRF3)
- LOC100802316 (probable ion channel SYM8)
- LOC100802872 (serine/threonine receptor-like kinase NFP)
- LOC100803832 (ethylene-responsive transcription factor ERN3)
- LOC100804426 (protein NLP8)
- LOC100806077 (lysM domain receptor-like kinase 4)
- LOC100807374 (ethylene-response factor C3)
- LOC100808867 (putative E3 ubiquitin-protein ligase LIN)
- LOC100809046 (ethylene-responsive transcription factor ERN3)
- LOC100810818 (protein NODULATION SIGNALING PATHWAY 1)
- LOC100811742 (protein CYCLOPS)
- LOC100812210 (protein NLP9)
- LOC100812527 (protein NLP9)
- LOC100813541 (protein CYCLOPS)
- LOC100813796 (probable inactive receptor kinase At2g26730)
- LOC100816317 (protein NODULATION SIGNALING PATHWAY 2)
- LOC100818534 (protein LYK5)
- LOC102661478 (uncharacterized LOC102661478)
- LOC102667106 (uncharacterized LOC102667106)
- LOC732613 (ion channel CASTOR)
- LOC732614 (probable ion channel SYM8)
- LOC732616 (calcium and calcium/calmodulin-dependent serine/threonine-protein kinase)
- LYK4 (lysM domain receptor-like kinase 4)
- NFR5A (Nod factor receptor protein 5A)
- NFR5B (Nod-factor receptor 5B)
- NINA (protein NODULE INCEPTION 1a)
- NSP1 (protein NODULATION SIGNALING PATHWAY 1)
- NSP2 (protein NODULATION SIGNALING PATHWAY 2)
- SYMRK-ALPHA (symbiosis receptor kinase SymRK-alpha)
- SYMRK-BETA (symbiosis receptor kinase SymRK-beta)

Arbuscule branching (14):
Glyma.02G012000 Glyma.16G053000 LOC100779867 LOC100791952 LOC100792612 LOC100798483 LOC100798926 LOC100799621 LOC100805039 LOC100813548 LOC100814931 LOC100815959 LOC100818523 LOC106797224

Lipid biosynthesis (4):
LOC100799204, LOC100802716, LOC100818183, LOC100818246

Solute transport (6):
- Glyma.09G202401
- LOC100778955 (ABC transporter G family member STR2)
- LOC100790313 (ABC transporter G family member STR)
- LOC100819497 (ABC transporter G family member STR)
- PHT1-12 (inorganic phosphate transporter 1-12)
- PHT1-13 (inorganic phosphate transporter 1-13)

MapMan bin: External stimuli response > symbiont
Identifier: 26.10
Parent bin: External stimuli response
Child terms with annotated genes: External stimuli response > symbiont > symbiosis signalling pathway (62); External stimuli response > symbiont > arbuscule branching (14); External stimuli response > symbiont > lipid biosynthesis (4); External stimuli response > symbiont > solute transport (6)
